Pathway: Folate biosynthesis - Comamonas flocculans
KEGG pathway cof00790
Organism: Comamonas flocculans (Prokaryotes > Bacteria > Betaproteobacteria > Comamonas)
Genes are placed on KEGG's reference pathway by orthology. The organism may not use every step.
Class: Metabolism > Metabolism of cofactors and vitamins

Tetrahydrofolate biosynthesis, GTP => THF (module M00126, complete in this genome)
1) GTP => Formamidopyrimidine nucleoside triphosphate. GTP + H2O <=> Formamidopyrimidine nucleoside triphosphate (R00428, EC 3.5.4.16). Catalysed by GTP cyclohydrolase IA: FOZ74_10620, FOZ74_13215.
2) Formamidopyrimidine nucleoside triphosphate => 2,5-Diaminopyrimidine nucleoside triphosphate. Formamidopyrimidine nucleoside triphosphate + H2O <=> 2,5-Diaminopyrimidine nucleoside triphosphate + Formate (R05046, EC 3.5.4.16). Catalysed by GTP cyclohydrolase IA: FOZ74_10620, FOZ74_13215.
3) 2,5-Diaminopyrimidine nucleoside triphosphate <=> 2,5-Diamino-6-(5'-triphosphoryl-3',4'-trihydroxy-2'-oxopentyl)-amino-4-oxopyrimidine (R05048, EC 3.5.4.16). Catalysed by GTP cyclohydrolase IA: FOZ74_10620, FOZ74_13215.
4) 2,5-Diamino-6-(5'-triphosphoryl-3',4'-trihydroxy-2'-oxopentyl)-amino-4-oxopyrimidine => 7,8-Dihydroneopterin 3'-triphosphate. 7,8-Dihydroneopterin 3'-triphosphate + H2O <=> 2,5-Diamino-6-(5'-triphosphoryl-3',4'-trihydroxy-2'-oxopentyl)-amino-4-oxopyrimidine (R04639, EC 3.5.4.16). Catalysed by GTP cyclohydrolase IA: FOZ74_10620, FOZ74_13215.
5) 7,8-Dihydroneopterin 3'-triphosphate => Dihydroneopterin phosphate. 7,8-Dihydroneopterin 3'-triphosphate + H2O <=> Dihydroneopterin phosphate + Diphosphate (R04638, EC 3.6.1.67). Catalysed by dihydroneopterin triphosphate diphosphatase: nudB (FOZ74_13200).
6) Dihydroneopterin phosphate => 7,8-Dihydroneopterin. Reaction R04621. No gene is listed for this step.
7) 7,8-Dihydroneopterin => 6-(Hydroxymethyl)-7,8-dihydropterin. 7,8-Dihydroneopterin <=> Glycolaldehyde + 6-(Hydroxymethyl)-7,8-dihydropterin (R03504, EC 4.1.2.25). Catalysed by 7,8-dihydroneopterin aldolase/epimerase/oxygenase: FOZ74_09185, FOZ74_09190.
8) 6-(Hydroxymethyl)-7,8-dihydropterin => 6-Hydroxymethyl-7,8-dihydropterin diphosphate. ATP + 6-(Hydroxymethyl)-7,8-dihydropterin <=> AMP + 6-Hydroxymethyl-7,8-dihydropterin diphosphate (R03503, EC 2.7.6.3). Catalysed by 2-amino-4-hydroxy-6-hydroxymethyldihydropteridine diphosphokinase: folK (FOZ74_15980).
9) From the product of step 7: 6-(Hydroxymethyl)-7,8-dihydropterin => Dihydropteroate. 6-(Hydroxymethyl)-7,8-dihydropterin + 4-Aminobenzoate <=> Dihydropteroate + H2O (R03066, EC 2.5.1.15). Catalysed by dihydropteroate synthase: folP (FOZ74_01110); dihydropteroate synthase type 1: sul1 (FOZ74_01875).
10) From the product of step 8: 6-Hydroxymethyl-7,8-dihydropterin diphosphate => Dihydropteroate. 6-Hydroxymethyl-7,8-dihydropterin diphosphate + 4-Aminobenzoate <=> Diphosphate + Dihydropteroate (R03067, EC 2.5.1.15). Catalysed by dihydropteroate synthase: folP; dihydropteroate synthase type 1: sul1.
11) Dihydropteroate => Dihydrofolate. ATP + Dihydropteroate + L-Glutamate <=> ADP + Orthophosphate + Dihydrofolate (R02237, EC 6.3.2.12, 6.3.2.17). Catalysed by dihydrofolate synthase / folylpolyglutamate synthase: folC (FOZ74_01215).
12) Dihydrofolate <=> Tetrahydrofolate. Tetrahydrofolate + NAD+ <=> Dihydrofolate + NADH + H+ (R00936, EC 1.5.1.3). Catalysed by dihydrofolate reductase: FOZ74_13195. Alternatively: Tetrahydrofolate + NADP+ <=> Dihydrofolate + NADPH + H+ (R00939, EC 1.5.1.3). Catalysed by dihydrofolate reductase: FOZ74_13195.

Molybdenum cofactor biosynthesis, GTP => molybdenum cofactor (module M00880, complete in this genome)
1) GTP => (8S)-3',8-Cyclo-7,8-dihydroguanosine 5'-triphosphate. GTP + S-Adenosyl-L-methionine + Reduced acceptor <=> (8S)-3',8-Cyclo-7,8-dihydroguanosine 5'-triphosphate + 5'-Deoxyadenosine + L-Methionine + Acceptor (R09394, EC 4.1.99.22). Catalysed by GTP 3',8-cyclase: moaA (FOZ74_00610).
2) (8S)-3',8-Cyclo-7,8-dihydroguanosine 5'-triphosphate => Precursor Z. (8S)-3',8-Cyclo-7,8-dihydroguanosine 5'-triphosphate + H2O <=> Precursor Z + Diphosphate (R11372, EC 4.6.1.17). Catalysed by cyclic pyranopterin monophosphate synthase: moaC (FOZ74_06700).
3) Precursor Z => Molybdopterin. Precursor Z + 2 Thiocarboxy-[sulfur-carrier protein] <=> Molybdopterin + 2 Sulfur-carrier protein (R09395, EC 2.8.1.12). Catalysed by molybdopterin synthase catalytic subunit: moaE (FOZ74_12100).
4) Molybdopterin => Adenylated molybdopterin. ATP + Molybdopterin <=> Diphosphate + Adenylated molybdopterin (R09726, EC 2.7.7.75). Catalysed by molybdopterin adenylyltransferase: FOZ74_13510.
5) Adenylated molybdopterin => Molybdoenzyme molybdenum cofactor. Adenylated molybdopterin + Molybdate <=> Molybdoenzyme molybdenum cofactor + AMP + H2O (R09735, EC 2.10.1.1). Catalysed by molybdopterin molybdotransferase: FOZ74_12080.

PreQ1 biosynthesis, GTP => 7-Aminomethyl-7-deazaguanine (module M00988, partly present)
1) GTP => Formamidopyrimidine nucleoside triphosphate. Reaction R00428 (FOZ74_10620, FOZ74_13215), as in step 1 of module M00126.
2) Formamidopyrimidine nucleoside triphosphate => 2,5-Diaminopyrimidine nucleoside triphosphate. Reaction R05046 (FOZ74_10620, FOZ74_13215), as in step 2 of module M00126.
3) 2,5-Diaminopyrimidine nucleoside triphosphate => 2,5-Diamino-6-(5'-triphosphoryl-3',4'-trihydroxy-2'-oxopentyl)-amino-4-oxopyrimidine. Reaction R05048 (FOZ74_10620, FOZ74_13215), as in step 3 of module M00126.
4) 2,5-Diamino-6-(5'-triphosphoryl-3',4'-trihydroxy-2'-oxopentyl)-amino-4-oxopyrimidine => 7,8-Dihydroneopterin 3'-triphosphate. Reaction R04639 (FOZ74_10620, FOZ74_13215), as in step 4 of module M00126.
5) 7,8-Dihydroneopterin 3'-triphosphate => 6-Carboxy-5,6,7,8-tetrahydropterin. Reaction R09959. No gene is listed for this step.
6) 6-Carboxy-5,6,7,8-tetrahydropterin => 7-Carboxy-7-carbaguanine. Reaction R10002. No gene is listed for this step.
7) 7-Carboxy-7-carbaguanine => 7-Cyano-7-carbaguanine. 2 ATP + Ammonia + 7-Carboxy-7-carbaguanine <=> 2 AMP + 2 Diphosphate + 7-Cyano-7-carbaguanine (R09978, EC 6.3.4.20). Catalysed by 7-cyano-7-deazaguanine synthase: queC (FOZ74_01245).
8) 7-Cyano-7-carbaguanine => 7-Aminomethyl-7-carbaguanine. 7-Aminomethyl-7-carbaguanine + 2 NADP+ <=> 7-Cyano-7-carbaguanine + 2 NADPH + 2 H+ (R07605, EC 1.7.1.13). Catalysed by 7-cyano-7-deazaguanine reductase: queF (FOZ74_03645).

Further reactions
* GTP => 2,5-Diamino-6-(5-phospho-D-ribosylamino)pyrimidin-4(3H)-one. GTP + 4 H2O <=> Formate + 2,5-Diamino-6-(5-phospho-D-ribosylamino)pyrimidin-4(3H)-one + 2 Orthophosphate (R00425, EC 3.5.4.25). Catalysed by 3,4-dihydroxy 2-butanone 4-phosphate synthase / GTP cyclohydrolase II: ribB (FOZ74_00305).
* 7,8-Dihydroneopterin => 7,8-Dihydroxanthopterin. 7,8-Dihydroneopterin + Oxygen <=> 7,8-Dihydroxanthopterin + Formate + Glycolaldehyde (R11037, EC 1.13.11.81). Catalysed by 7,8-dihydroneopterin aldolase/epimerase/oxygenase: FOZ74_09185, FOZ74_09190.
* 7,8-Dihydroneopterin <=> 7,8-Dihydromonapterin (R11073, EC 5.1.99.8). Catalysed by 7,8-dihydroneopterin aldolase/epimerase/oxygenase: FOZ74_09185, FOZ74_09190.
* Dihydrofolate <=> Folate. Dihydrofolate + NAD+ <=> Folate + NADH + H+ (R02235, EC 1.5.1.3). Catalysed by dihydrofolate reductase: FOZ74_13195.
* Folate => Tetrahydrofolate. Tetrahydrofolate + 2 NAD+ <=> Folate + 2 NADH + 2 H+ (R00937, EC 1.5.1.3). Catalysed by dihydrofolate reductase: FOZ74_13195.
* Tetrahydrofolate <=> THF-L-glutamate. ATP + Tetrahydrofolate + L-Glutamate <=> ADP + Orthophosphate + THF-L-glutamate (R00942, EC 6.3.2.17). Catalysed by dihydrofolate synthase / folylpolyglutamate synthase: folC.
* Folate => Tetrahydrofolate. Tetrahydrofolate + 2 NADP+ <=> Folate + 2 NADPH + 2 H+ (R00940, EC 1.5.1.3). Catalysed by dihydrofolate reductase: FOZ74_13195.
* Dihydrofolate <=> Folate. Dihydrofolate + NADP+ <=> Folate + NADPH + H+ (R02236, EC 1.5.1.3). Catalysed by dihydrofolate reductase: FOZ74_13195.
* Tetrahydrobiopterin => 4a-Hydroxytetrahydrobiopterin. L-Phenylalanine + Tetrahydrobiopterin + Oxygen <=> L-Tyrosine + 4a-Hydroxytetrahydrobiopterin (R07211, EC 1.14.16.1). Catalysed by phenylalanine-4-hydroxylase: FOZ74_09270.
* 4a-Hydroxytetrahydrobiopterin => Dihydrobiopterin. 4a-Hydroxytetrahydrobiopterin <=> Dihydrobiopterin + H2O (R04734, EC 4.2.1.96). Catalysed by 4a-hydroxytetrahydrobiopterin dehydratase: FOZ74_03950.
* 7,8-Dihydrobiopterin => Tetrahydrobiopterin. Tetrahydrobiopterin + NADP+ <=> 7,8-Dihydrobiopterin + NADPH + H+ (R11765, EC 1.5.1.3). Catalysed by dihydrofolate reductase: FOZ74_13195.
* Chorismate => 4-Amino-4-deoxychorismate. Chorismate + L-Glutamine <=> 4-Amino-4-deoxychorismate + L-Glutamate (R01716, EC 2.6.1.85). Catalysed by para-aminobenzoate synthetase / 4-amino-4-deoxychorismate lyase: FOZ74_08385.
* 4-Amino-4-deoxychorismate => 4-Aminobenzoate. 4-Amino-4-deoxychorismate <=> 4-Aminobenzoate + Pyruvate (R05553, EC 4.1.3.38). Catalysed by para-aminobenzoate synthetase / 4-amino-4-deoxychorismate lyase: FOZ74_08385.
* THF-polyglutamate <=> THF-polyglutamate. ATP + THF-polyglutamate(n) + L-Glutamate <=> ADP + Orthophosphate + THF-polyglutamate(n+1) (R04241, EC 6.3.2.17). Catalysed by dihydrofolate synthase / folylpolyglutamate synthase: folC.

Other genes on the map
* FOZ74_07790: nucleotidyltransferase family protein

Modules complete in this genome
* Tetrahydrofolate biosynthesis, GTP => THF (M00126)
* Molybdenum cofactor biosynthesis, GTP => molybdenum cofactor (M00880)
